Organism: Macrococcoides goetzii. Proteins placed by automatic annotation (unreviewed entries).

Sub-pathway: 5-aminolevulinate from L-glutamyl-tRNA(Glu)
Step 1 of 2: glutamyl-tRNA reductase (EC 1.2.1.70). Genes: hemA (BFS35_001070, A0A2G5NPF9)
  (S)-4-amino-5-oxopentanoate + tRNA(Glu) + NADP(+) = L-glutamyl-tRNA(Glu) + NADPH + H(+) [RHEA:12344]
Step 2 of 2: glutamate-1-semialdehyde 2,1-aminomutase (EC 5.4.3.8). Genes: hemL (BFS35_009530, A0A2G5NM01), hemL (BFS35_001095, A0A2G5NP92)
  (S)-4-amino-5-oxopentanoate = 5-aminolevulinate [RHEA:14265]

Sub-pathway: coproporphyrinogen-III from 5-aminolevulinate
Step 1 of 4: porphobilinogen synthase (EC 4.2.1.24). Genes: BFS35_001090 (A0A2G5NPM5)
  2 5-aminolevulinate = porphobilinogen + 2 H2O + H(+) [RHEA:24064]
Step 3 of 4: uroporphyrinogen-III synthase (EC 4.2.1.75). Genes: BFS35_001085 (A0A364JMX3)
  hydroxymethylbilane = uroporphyrinogen III + H2O [RHEA:18965]
Step 4 of 4: uroporphyrinogen decarboxylase (EC 4.1.1.37). Genes: hemE (BFS35_011895, A0A2G5NWP6)
  uroporphyrinogen III + 4 H(+) = coproporphyrinogen III + 4 CO2 [RHEA:19865]

Pathway: protoporphyrin-IX biosynthesis (porphyrin-containing compound metabolism) in Macrococcoides goetzii.
